L-arginine biosynthesis in Brachyspira hyodysenteriae ATCC 27164

Class: Amino-acid biosynthesis. Proteins placed by automatic annotation (unreviewed entries).

Sub-pathway: N(2)-acetyl-L-ornithine from L-glutamate
Step 1 of 4: amino-acid N-acetyltransferase (EC 2.3.1.1); glutamate N-acetyltransferase (EC 2.3.1.35). Genes: argJ (BHYOB78_07685, A0A3B6VVP2), argJ (BHYOB78_00305, A0A3B6VYA3)
  L-glutamate + acetyl-CoA = N-acetyl-L-glutamate + CoA + H(+) [RHEA:24292]
  N(2)-acetyl-L-ornithine + L-glutamate = N-acetyl-L-glutamate + L-ornithine [RHEA:15349]
Step 2 of 4: acetylglutamate kinase (EC 2.7.2.8). Genes: argB (BHYOB78_00300, A0A3B6VSM3)
  N-acetyl-L-glutamate + ATP = N-acetyl-L-glutamyl 5-phosphate + ADP [RHEA:14629]
Step 3 of 4: N-acetyl-gamma-glutamyl-phosphate reductase (EC 1.2.1.38). Genes: argC (BHYOB78_00310, A0A3B6VP72)
  N-acetyl-L-glutamate 5-semialdehyde + phosphate + NADP(+) = N-acetyl-L-glutamyl 5-phosphate + NADPH + H(+) [RHEA:21588]
Step 4 of 4: acetylornithine transaminase (EC 2.6.1.11). Genes: argD (BHYOB78_00295, A0A3B6VP74)
  N(2)-acetyl-L-ornithine + 2-oxoglutarate = N-acetyl-L-glutamate 5-semialdehyde + L-glutamate [RHEA:18049]

Sub-pathway: carbamoyl phosphate from bicarbonate
Step 1 of 1: carbamoyl-phosphate synthase (glutamine-hydrolyzing) (EC 6.3.5.5). Genes: carA (BHYOB78_04195, A0A3B6VRC8)
  hydrogencarbonate + L-glutamine + 2 ATP + H2O = carbamoyl phosphate + L-glutamate + 2 ADP + phosphate + 2 H(+) [RHEA:18633]
  L-glutamine + H2O = L-glutamate + NH4(+) [RHEA:15889]
Step 1 of 1: carbamoyl-phosphate synthase (glutamine-hydrolyzing) (EC 6.3.5.5); carbamoyl-phosphate synthase (ammonia) (EC 6.3.4.16). Genes: carB (BHYOB78_04200, A0A3B6W3K2)
  hydrogencarbonate + L-glutamine + 2 ATP + H2O = carbamoyl phosphate + L-glutamate + 2 ADP + phosphate + 2 H(+) [RHEA:18633]
  hydrogencarbonate + NH4(+) + 2 ATP = carbamoyl phosphate + 2 ADP + phosphate + 2 H(+) [RHEA:18029]

Sub-pathway: L-arginine from L-ornithine and carbamoyl phosphate
Step 2 of 3: argininosuccinate synthase (EC 6.3.4.5). Genes: argG (BHYOB78_08625, A0A3B6VSQ0)
  L-citrulline + L-aspartate + ATP = 2-(N(omega)-L-arginino)succinate + AMP + diphosphate + H(+) [RHEA:10932]
Step 3 of 3: argininosuccinate lyase (EC 4.3.2.1). Genes: argH (BHYOB78_08630, A0A3B6VW41)
  2-(N(omega)-L-arginino)succinate = fumarate + L-arginine [RHEA:24020]
